A KEGG organism pathway
Organism: Halobacillus naozhouensis (Prokaryotes > Bacteria > Bacilli > Halobacillus)
Derived from the reference map by orthology, which does not show that the pathway is active here.

[Reaction sequence 1]
1. D-Fructose 6-phosphate => D-Glucosamine 6-phosphate. L-Glutamine + D-Fructose 6-phosphate <=> L-Glutamate + D-Glucosamine 6-phosphate (R00768, EC 2.6.1.16). Catalysed by glutamine---fructose-6-phosphate transaminase (isomerizing): glmS (P9989_01215).
2. D-Glucosamine 6-phosphate <=> alpha-D-Glucosamine 1-phosphate. alpha-D-Glucosamine 1-phosphate <=> D-Glucosamine 6-phosphate (R02060, EC 5.4.2.10). Catalysed by phosphoglucosamine mutase: glmM (P9989_01210).
3. alpha-D-Glucosamine 1-phosphate => N-Acetyl-alpha-D-glucosamine 1-phosphate. Acetyl-CoA + alpha-D-Glucosamine 1-phosphate <=> CoA + N-Acetyl-alpha-D-glucosamine 1-phosphate (R05332, EC 2.3.1.157). Catalysed by bifunctional UDP-N-acetylglucosamine pyrophosphorylase / glucosamine-1-phosphate N-acetyltransferase: glmU (P9989_00475).
4. N-Acetyl-alpha-D-glucosamine 1-phosphate => UDP-N-acetyl-alpha-D-glucosamine. UTP + N-Acetyl-alpha-D-glucosamine 1-phosphate <=> Diphosphate + UDP-N-acetyl-alpha-D-glucosamine (R00416, EC 2.7.7.23). Catalysed by bifunctional UDP-N-acetylglucosamine pyrophosphorylase / glucosamine-1-phosphate N-acetyltransferase: glmU.
5. UDP-N-acetyl-alpha-D-glucosamine => UDP-N-acetyl-3-(1-carboxyvinyl)-D-glucosamine. Phosphoenolpyruvate + UDP-N-acetyl-alpha-D-glucosamine <=> UDP-N-acetyl-3-(1-carboxyvinyl)-D-glucosamine + Orthophosphate (R00660, EC 2.5.1.7). Catalysed by UDP-N-acetylglucosamine 1-carboxyvinyltransferase: murA (P9989_18670), P9989_18820.
6. UDP-N-acetyl-3-(1-carboxyvinyl)-D-glucosamine => UDP-N-acetylmuramate. UDP-N-acetylmuramate + NAD+ <=> UDP-N-acetyl-3-(1-carboxyvinyl)-D-glucosamine + NADH + H+ (R03191, EC 1.3.1.98). Catalysed by UDP-N-acetylmuramate dehydrogenase: murB (P9989_15135). Alternatively: UDP-N-acetylmuramate + NADP+ <=> UDP-N-acetyl-3-(1-carboxyvinyl)-D-glucosamine + NADPH + H+ (R03192, EC 1.3.1.98). Catalysed by UDP-N-acetylmuramate dehydrogenase: murB.

[Reaction sequence 2]
1. alpha-D-Glucose => alpha-D-Glucose 6-phosphate. ATP + alpha-D-Glucose <=> ADP + alpha-D-Glucose 6-phosphate (R01786, EC 2.7.1.2). Catalysed by glucokinase: P9989_12665, P9989_16800.
2. alpha-D-Glucose 6-phosphate <=> D-Glucose 1-phosphate. D-Glucose 1-phosphate <=> alpha-D-Glucose 6-phosphate (R00959, EC 5.4.2.2). Catalysed by phosphoglucomutase: P9989_15810.
3. D-Glucose 1-phosphate <=> UDP-glucose. UTP + D-Glucose 1-phosphate <=> Diphosphate + UDP-glucose (R00289, EC 2.7.7.9). Catalysed by UTP--glucose-1-phosphate uridylyltransferase: galU (P9989_15725), galU (P9989_18405).

[Reaction sequence 3]
1. alpha-D-Galactose => alpha-D-Galactose 1-phosphate. ATP + alpha-D-Galactose <=> ADP + alpha-D-Galactose 1-phosphate (R01092, EC 2.7.1.6). Catalysed by galactokinase: P9989_18090.
2. alpha-D-Galactose 1-phosphate <=> UDP-alpha-D-galactose. UDP-glucose + alpha-D-Galactose 1-phosphate <=> D-Glucose 1-phosphate + UDP-alpha-D-galactose (R00955, EC 2.7.7.12). Catalysed by UDPglucose--hexose-1-phosphate uridylyltransferase: P9989_16030, galT (P9989_18080).

[Further reactions]
UDP-glucose => UDP-glucuronate. UDP-glucose + H2O + 2 NAD+ <=> UDP-glucuronate + 2 NADH + 2 H+ (R00286, EC 1.1.1.22). Catalysed by UDPglucose 6-dehydrogenase: P9989_18400.
D-Fructose 6-phosphate <=> D-Mannose 6-phosphate. D-Mannose 6-phosphate <=> D-Fructose 6-phosphate (R00772, EC 5.3.1.8). Catalysed by mannose-6-phosphate isomerase: manA (P9989_16535).
UDP-glucose <=> UDP-alpha-D-galactose (R00291, EC 5.1.3.2). Catalysed by UDP-glucose 4-epimerase: galE (P9989_15720), galE (P9989_18085).
D-Glucosamine 6-phosphate => D-Fructose 6-phosphate. D-Glucosamine 6-phosphate + H2O <=> D-Fructose 6-phosphate + Ammonia (R00765, EC 3.5.99.6). Catalysed by glucosamine-6-phosphate deaminase: nagB (P9989_01985).
UDP-N-acetyl-alpha-D-glucosamine <=> UDP-N-acetyl-D-mannosamine (R00420, EC 5.1.3.14). Catalysed by UDP-N-acetylglucosamine 2-epimerase (non-hydrolysing): wecB (P9989_18360), wecB (P9989_18735).
N-Acetyl-D-mannosamine 6-phosphate <=> N-Acetyl-D-glucosamine 6-phosphate. N-Acetyl-D-glucosamine 6-phosphate <=> N-Acetyl-D-mannosamine 6-phosphate (R02087, EC 5.1.3.9). Catalysed by N-acylglucosamine-6-phosphate 2-epimerase: P9989_04540.
N-Acetyl-D-glucosamine 6-phosphate => D-Glucosamine 6-phosphate. N-Acetyl-D-glucosamine 6-phosphate + H2O <=> D-Glucosamine 6-phosphate + Acetate (R02059, EC 3.5.1.25). Catalysed by N-acetylglucosamine-6-phosphate deacetylase: nagA (P9989_01980).
N-Acetyl-D-glucosamine => N-Acetyl-D-glucosamine 6-phosphate. Protein N(pi)-phospho-L-histidine + N-Acetyl-D-glucosamine <=> Protein histidine + N-Acetyl-D-glucosamine 6-phosphate (R05199, EC 2.7.1.193). Catalysed by sugar PTS system EIIA component: P9989_14410, P9989_19710, P9989_19960; N-acetylglucosamine PTS system EIICBA or EIICB component: P9989_20310, nagE (P9989_01975).
Chitobiose => N-Acetyl-D-glucosamine. Chitobiose + H2O <=> 2 N-Acetyl-D-glucosamine (R00022, EC 3.2.1.52). Catalysed by beta-N-acetylhexosaminidase: P9989_01060.
N-Acetylmuramic acid 6-phosphate <=> N-Acetyl-D-glucosamine 6-phosphate. (R)-Lactate + N-Acetyl-D-glucosamine 6-phosphate <=> N-Acetylmuramic acid 6-phosphate + H2O (R08555, EC 4.2.1.126). Catalysed by N-acetylmuramic acid 6-phosphate etherase: murQ (P9989_15920).
N-Acetylmuramate => N-Acetylmuramic acid 6-phosphate. N-Acetylmuramate + Protein N(pi)-phospho-L-histidine <=> N-Acetylmuramic acid 6-phosphate + Protein histidine (R08559, EC 2.7.1.192). Catalysed by sugar PTS system EIIA component: P9989_14410, P9989_19710, P9989_19960.
alpha-D-Glucose 6-phosphate <=> beta-D-Fructose 6-phosphate (R02740, EC 5.3.1.9). Catalysed by glucose-6-phosphate isomerase: P9989_14440.
alpha-D-Glucose 6-phosphate <=> D-Fructose 6-phosphate (R13199, EC 5.3.1.9). Catalysed by glucose-6-phosphate isomerase: P9989_14440.
D-Glucose 1-phosphate <=> ADP-glucose. ATP + D-Glucose 1-phosphate <=> Diphosphate + ADP-glucose (R00948, EC 2.7.7.27). Catalysed by glucose-1-phosphate adenylyltransferase: glgD (P9989_20835), P9989_20840.
UDP-glucose => UDP-6-sulfoquinovose. UDP-glucose + Sulfite <=> UDP-6-sulfoquinovose + H2O (R05775, EC 3.13.1.1). Catalysed by UDP-sulfoquinovose synthase: P9989_11255.
D-Fructose => D-Fructose 6-phosphate. ATP + D-Fructose <=> ADP + D-Fructose 6-phosphate (R00760, EC 2.7.1.4). Catalysed by fructokinase: P9989_16540.
D-Glucose => alpha-D-Glucose 6-phosphate. Protein N(pi)-phospho-L-histidine + D-Glucose <=> Protein histidine + alpha-D-Glucose 6-phosphate (R02738, EC 2.7.1.199). Catalysed by sugar PTS system EIIA component: P9989_14410, P9989_19710, P9989_19960; glucose PTS system EIICBA or EIICB component: ptsG (P9989_05870).

[Other genes on the map]
P9989_04545: N-acetylneuraminate lyase [K01639; EC 4.1.3.3]
P9989_15755: nucleotide sugar dehydrogenase [K02472; EC 1.1.1.336]
P9989_18390: nucleotide sugar dehydrogenase [K13015; EC 1.1.1.136]
wecB (P9989_16280): UDP-N-acetylglucosamine 2-epimerase (non-hydrolyzing) [K13019; EC 5.1.3.23]

[Compounds on the reference map, across all species]
UDP-glucose; D-Glucose; UDP-N-acetyl-alpha-D-glucosamine; UDP-alpha-D-galactose; D-Fructose 6-phosphate; D-Fructose; GDP-mannose; D-Glucose 1-phosphate; CMP-N-acetylneuraminate; N-Acetyl-D-glucosamine; D-Mannose; UDP-glucuronate; D-Xylose; UDP-D-xylose; D-Glucuronate; UDP-N-acetyl-D-galactosamine; D-Arabinose; L-Arabinose; alpha-D-Glucose; N-Acetylneuraminate; D-Mannose 6-phosphate; GDP-L-fucose; D-Glucosamine; D-Galacturonate; D-Glucosamine 6-phosphate; N-Acetyl-D-glucosamine 6-phosphate; GDP-glucose; alpha-D-Galactose 1-phosphate; Chitin; ADP-glucose; CDP-glucose; UDP-D-galacturonate; D-Mannose 1-phosphate; N-Acetyl-D-mannosamine; alpha-D-Glucose 6-phosphate; Pectin; Chitosan; UDP-L-arabinose; GDP-D-mannuronate; alpha-D-Galactose; Ferricytochrome b5; Ferrocytochrome b5; L-Fucose; UDP-N-acetylmuramate; N-Acetyl-D-galactosamine; UDP-N-acetyl-D-mannosamine; CDP-4-dehydro-6-deoxy-D-glucose; GDP-4-dehydro-6-deoxy-D-mannose; UDP-apiose; Chitobiose; CDP-abequose; UDP-L-rhamnose; GDP-L-galactose; 1,4-beta-D-Xylan; Arabinan; N-Acetylmuramate; GDP-6-deoxy-D-talose; L-Fucose 1-phosphate; GDP-6-deoxy-D-mannose; N-Glycoloyl-neuraminate; CDP-3,6-dideoxy-D-glucose; CDP-3,6-dideoxy-D-mannose; CMP-N-glycoloylneuraminate; UDP-alpha-D-galactofuranose; beta-L-Arabinose 1-phosphate; 1-Phospho-alpha-D-galacturonate; UDP-4-dehydro-6-deoxy-D-glucose; N-Acetyl-D-mannosamine 6-phosphate; CDP-4-dehydro-3,6-dideoxy-D-glucose; N-Acetyl-alpha-D-glucosamine 1-phosphate; UDP-N-acetyl-2-amino-2-deoxy-D-glucuronate; UDP-2-acetamido-4-dehydro-2,6-dideoxyglucose; UDP-2-acetamido-4-amino-2,4,6-trideoxy-alpha-D-glucose; UDP-N-acetyl-3-(1-carboxyvinyl)-D-glucosamine; D-Glucuronate 1-phosphate; D-Glucosaminide; alpha-D-Glucosamine 1-phosphate; UDP-N-acetyl-D-mannosaminouronate; N-Acetylneuraminate 9-phosphate; D-Galactosamine 6-phosphate; UDP-6-sulfoquinovose; UDP-N-acetyl-D-galactosaminuronic acid; GDP-L-gulose; UDP-L-Ara4N; UDP-L-Ara4FN; UDP-L-Ara4O; Undecaprenyl phosphate alpha-L-Ara4FN; Undecaprenyl phosphate alpha-L-Ara4N; alpha-D-Arabinopyranose 1-phosphate; N-Acetylmuramic acid 6-phosphate; GDP-D-arabinopyranose; CDP-4-dehydro-3,6-dideoxy-D-glucose epimer; CDP-ascarylose; UDP-4-keto-rhamnose; N-Acetyl-alpha-D-galactosamine 1-phosphate; UDP-L-arabinofuranose; UDP-2,3-diacetamido-2,3-dideoxy-alpha-D-glucuronate; UDP-2,3-diacetamido-2,3-dideoxy-alpha-D-mannuronate; 1,6-Anhydro-N-acetyl-beta-muramate; UDP-2-acetamido-2,6-dideoxy-beta-L-arabino-hexos-4-ulose; UDP-4-amino-4,6-dideoxy-N-acetyl-beta-L-altrosamine; UDP-2,4-bis(acetamido)-2,4,6-trideoxy-beta-L-altropyranose; 2,4-Bis(acetamido)-2,4,6-trideoxy-beta-L-altropyranose; Pseudaminic acid; CMP-pseudaminic acid; UDP-N,N'-diacetylbacillosamine; UDP-2-acetamido-3-amino-2,3-dideoxy-alpha-D-glucuronate; UDP-2-acetamido-2-deoxy-alpha-D-ribo-hex-3-uluronate; N,N'-Diacetyllegionaminate; CMP-N,N'-diacetyllegionaminate; 2,4-Diacetamido-2,4,6-trideoxy-D-mannopyranose; GDP-4-amino-4,6-dideoxy-alpha-D-mannose; GDP-4-acetamido-4,6-dideoxy-alpha-D-mannose; 3-Deoxy-D-glycero-D-galacto-non-2-ulopyranosonate; N-Acetylmuramic acid alpha-1-phosphate; 3-Deoxy-D-glycero-D-galacto-non-2-ulopyranosonate 9-phosphate; CMP-3-deoxy-D-glycero-D-galacto-non-2-ulopyranosonate; alpha-D-Galactosamine 1-phosphate

Name of this pathway: Amino sugar and nucleotide sugar metabolism - Halobacillus naozhouensis
KEGG pathway hnz00520
Class: Metabolism > Carbohydrate metabolism

[Modules complete in this genome]
UDP-Glc biosynthesis, Glc => UDP-Glc (M00549)
UDP-Gal biosynthesis, Gal => UDP-Gal (M00554)
UDP-GlcNAc biosynthesis, prokaryotes, Fru-6P => UDP-GlcNAc (M00909)
UDP-MurNAc biosynthesis, Fru-6P => UDP-MurNAc (M00995)

[Related pathways]
Glycolysis / Gluconeogenesis; Pentose and glucuronate interconversions; Fructose and mannose metabolism; Galactose metabolism; Ascorbate and aldarate metabolism; Starch and sucrose metabolism; Polyketide sugar unit biosynthesis; Acarbose and validamycin biosynthesis; Peptidoglycan biosynthesis
